A KEGG organism pathway
Organism: Hydrogenophilus thermoluteolus (Prokaryotes > Bacteria > other Pseudomonadota > Hydrogenophilus)
Projected from a reference pathway through KEGG orthologs, so not all of it need apply to this organism.

[Interactions and regulation (reference wiring, genes placed by orthology)]
* Orthophosphate is linked to HPTL_0096 [phoR] (relation type not given).
* HPTL_0096 [phoR] activates HPTL_0095 [phoB] by phosphorylation.
* Copper is linked to HPTL_2093 [cusS] (relation type not given).
* HPTL_2093 [cusS] activates HPTL_2092 [cusR] by phosphorylation.
* HPTL_1392 [glnD] activates glnB1/glnB2.
* glnB1/glnB2 activates HPTL_1982 [glnL].
* HPTL_1982 [glnL] activates ntrC by phosphorylation.
* Nitrogen is linked to HPTL_1982 [glnL] and HPTL_2076 [ntrY] (relation type not given).
* HPTL_2076 [ntrY] activates HPTL_2075 [ntrX] by phosphorylation.
* HPTL_0247 [atoC] induces expression of HPTL_0267 [ACAT]/HPTL_0484 [ACAT].
* HPTL_0541 [pilS] activates the complex of HPTL_0537 [pilR] + rpoN by phosphorylation.
* The complex of HPTL_0537 [pilR] + rpoN induces expression of HPTL_0532 [pilA].
* Hydrogen is linked to the complex of hupU + hupV (relation type not given).
* hupR induces expression of hupA, hupB and hupC.
* The complex of HPTL_1807 [pilJ] + HPTL_1808 [chpA] + HPTL_1806 [pilI] activates HPTL_1804 [pilG] and HPTL_1805 [pilH] by phosphorylation.
* The complex of HPTL_1525 [cheA] + aer/HPTL_0195 [mcp]/HPTL_0884 [mcp] activates HPTL_1527 [cheY], HPTL_0245 [cheB]/HPTL_0132 [cheBR] and HPTL_1528 [cheV]/HPTL_1529 [cheV] by phosphorylation.
* HPTL_0245 [cheB]/HPTL_0132 [cheBR] inhibits aer/HPTL_0195 [mcp]/HPTL_0884 [mcp] by demethylation.
* HPTL_0132 [cheBR] activates aer/HPTL_0195 [mcp]/HPTL_0884 [mcp] by methylation.
* Succinate/Fumarate is linked to HPTL_0784 [dctS] (relation type not given).
* HPTL_0784 [dctS] activates HPTL_0783 [dctR] by phosphorylation.
* HPTL_0783 [dctR] induces expression of HPTL_0694 [dctP]/HPTL_0787 [dctP], HPTL_0693 [dctQ]/HPTL_0785 [dctQ] and HPTL_0692 [dctM]/HPTL_0786 [dctM].
* HPTL_2014 [algZ] activates HPTL_2015 [algR] by phosphorylation.
* rpoN induces expression of HPTL_1495 [flrB].
* HPTL_1495 [flrB] activates HPTL_1494 [flrC] by phosphorylation.
* HPTL_0168 [regA] induces expression of HPTL_1740 [CYC], HPTL_0302 [UQCRFS1], HPTL_0303 [CYTB], HPTL_0304 [CYC1], ccoN, ccoO, ccoQ and ccoP.
* flgM inhibits fliA.

[Genes]
* HPTL_0096: signal transduction histidine kinase [K07636; EC 2.7.13.3]
* HPTL_0095: PhoB family transcriptional regulator [K07657]
* HPTL_0009: phosphate binding protein [K02040]
* HPTL_0024: serine protease [K04771; EC 3.4.21.107]
* HPTL_2093: sensor histidine kinase [K07644; EC 2.7.13.3]
* HPTL_2092: response regulator [K07665]
* flhD (HPTL_1536): flagellar transcriptional regulator FlhD [K02403]
* flhC (HPTL_1535): flagellar transcriptional activator FlhC [K02402]
* HPTL_1485: flagellin [K02406]
* HPTL_1550: flagellin [K02406]
* fliA (HPTL_1638): RNA polymerase sigma factor FliA [K02405]
* HPTL_1534: flagellar motor stator protein MotA [K02556]
* HPTL_1637: flagellar motor protein [K02556]
* dnaA (HPTL_0001): chromosomal replication initiator protein [K02313]
* HPTL_0575: aldolase [K01644; EC 4.1.3.34]
* HPTL_2014: sensor histidine kinase [K08082; EC 2.7.13.3]
* HPTL_2015: transcriptional regulator, LytR/AlgR family [K08083]
* HPTL_1392: bifunctional uridylyltransferase/uridylyl-removing protein [K00990; EC 2.7.7.59]
* glnB1 (HPTL_0553): nitrogen regulatory protein P-II [K04751]
* glnB2 (HPTL_0641): nitrogen regulatory protein P-II [K04751]
* HPTL_1982: PAS domain-containing sensor histidine kinase [K07708; EC 2.7.13.3]
* ntrC (HPTL_1983): nitrogen regulation protein NR(I) [K07712]
* HPTL_2076: sensor histidine kinase [K13598; EC 2.7.13.3]
* HPTL_2075: response regulator [K13599]
* HPTL_0247: Fis family transcriptional regulator [K07714]
* HPTL_0267: acetyl-CoA acetyltransferase [K00626; EC 2.3.1.9]
* HPTL_0484: acetyl-CoA acetyltransferase [K00626; EC 2.3.1.9]
* HPTL_0541: two-component sensor histidine kinase [K02668; EC 2.7.13.3]
* HPTL_0537: sigma-54-dependent Fis family transcriptional regulator [K02667]
* rpoN (HPTL_0147): RNA polymerase sigma-54 factor [K03092]
* HPTL_0532: prepilin-type N-terminal cleavage/methylation domain-containing protein [K02650]
* hupU (HPTL_1418): uptake hydrogenase small subunit [K23548; EC 1.12.99.6]
* hupV (HPTL_1417): uptake hydrogenase large subunit [K23549; EC 1.12.99.6]
* hupR (HPTL_1419): hydrogenase transcriptional regulator [K19641]
* hupA (HPTL_1412): hydrogenase small subunit [K06282; EC 1.12.99.6]
* hupB (HPTL_1411): hydrogenase large subunit [K06281; EC 1.12.99.6]
* hupC (HPTL_1410): Ni,Fe-hydrogenase cytochrome b subunit [K03620]
* HPTL_0132: hypothetical protein [K13924; EC 2.1.1.80, 3.1.1.61]
* HPTL_0195: methyl-accepting chemotaxis protein [K03406]
* HPTL_0884: methyl-accepting chemotaxis sensory transducer [K03406]
* aer (HPTL_0913): methyl-accepting chemotaxis sensory transducer with PAS sensor [K03776]
* HPTL_1525: chemotaxis protein CheA [K03407; EC 2.7.13.3]
* HPTL_1527: response regulator [K03413]
* HPTL_0245: chemotaxis-specific methylesterase [K03412; EC 3.1.1.61, 3.5.1.44]
* HPTL_1528: chemotaxis protein CheV [K03415]
* HPTL_1529: chemotaxis protein CheV [K03415]
* HPTL_1807: chemotaxis protein [K02660]
* HPTL_1806: chemotaxis protein CheW [K02659]
* HPTL_1808: hybrid sensor histidine kinase/response regulator [K06596]
* HPTL_1804: response regulator [K02657]
* HPTL_1805: response regulator [K02658]
* HPTL_0784: two-component sensor kinase [K11711; EC 2.7.13.3]
* HPTL_0783: response regulator [K11712]
* HPTL_0694: ABC transporter substrate-binding protein [K11688]
* HPTL_0787: c4-dicarboxylate-binding periplasmic protein [K11688]
* HPTL_0693: C4-dicarboxylate ABC transporter substrate-binding protein [K11689]
* HPTL_0785: TRAP-type C4-dicarboxylate transport system, small permease [K11689]
* HPTL_0692: C4-dicarboxylate ABC transporter [K11690]
* HPTL_0786: TRAP-type C4-dicarboxylate transport system, large permease [K11690]
* HPTL_1495: PAS domain-containing sensor histidine kinase [K10942; EC 2.7.13.3]
* HPTL_1494: sigma-54-dependent Fis family transcriptional regulator [K10943]
* HPTL_0168: two component transcriptional regulator [K15012]
* HPTL_0302: ubiquinol-cytochrome c reductase, iron-sulfur subunit [K00411; EC 7.1.1.8]
* HPTL_0303: ubiquinol-cytochrome c reductase, cytochrome b subunit [K00412]
* HPTL_0304: ubiquinol-cytochrome c reductase, cytochrome c1subunit [K00413]
* HPTL_1740: cytochrome c-552 [K08738]
* ccoN (HPTL_0627): cytochrome c oxidase, cbb3-type subunit I [K00404; EC 7.1.1.9]
* ccoO (HPTL_0628): cytochrome c oxidase, cbb3-type subunit II [K00405]
* ccoQ (HPTL_0629): cytochrome c oxidase, cbb3-type CcoQ subunit [K00407]
* ccoP (HPTL_0630): cytochrome c oxidase, cbb3-type subunit III [K00406]
* HPTL_0731: channel protein TolC [K12340]
* HPTL_0339: protein-tyrosine phosphatase [K25307; EC 3.1.3.48]
* flgM (HPTL_1554): flagellar biosynthesis anti-sigma factor FlgM [K02398]

The pathway described above: Two-component system - Hydrogenophilus thermoluteolus
KEGG pathway htl02020
Class: Environmental Information Processing > Signal transduction
